fructose 2,6-bisphosphate biosynthesis

Organism: Zea mays CML247
Source: MaizeGDB_E2P2_CML247 E2P2 pathway table (computationally predicted pathway/genome database)

Reaction steps:
1. H2O + β-D-fructose 2,6-bisphosphate => phosphate + β-D-fructofuranose 6-phosphate (EC 3.1.3.46; 3.1.3.46-RXN)
   enzyme: fructose-2,6-bisphosphate 2-phosphatase, encoded by Zm00023ab014530, Zm00023ab014540
   follows step 2
2. β-D-fructofuranose 6-phosphate + ATP => H+ + β-D-fructose 2,6-bisphosphate + ADP (EC 2.7.1.105; 6-PHOSPHOFRUCTO-2-KINASE-RXN)
   enzyme: 6-phosphofructo-2-kinase, encoded by Zm00023ab014530, Zm00023ab014540, Zm00023ab290800

Genes (3): Zm00023ab014530, Zm00023ab014540, Zm00023ab290800

Identifier: PWY66-423
Pathway class: Metabolic Regulator Biosynthesis
Evidence in the reference record: computational

Summary (from the reference record of this pathway):
General Background Fructose-2,6-bisphosphate is a potent allosteric regulator with dual simultaneous functions. It is an activator of phosphofructokinase and an inhibitor of fructose-1,6-bisphosphatase, the key rate-limiting enzymes of glycolysis and gluconeogenesis, respectively [PMID 1657152, 8393580, 7574501]. In plants β-D-fructose 2,6-bisphosphate is a key regulator of primary carbohydrate metabolism in photosynthetic tissues [PMID 10899575]. An increased concentration of intracellular β-D-fructose 2,6-bisphosphate increases glycolytic flux, while at low concentrations of the metabolite, there is a net increase in gluconeogenic flux [PMID 12379646]. The metabolic role of β-D-fructose 2,6-bisphosphate has great potential for therapeutic intervention in type II diabetes [PMID 11165514]. About this Pathway Mammals and plants have bifunctional 6-phosphofructo-2-kinase/fructose-2,6-bisphosphatases (PFK/FBPases) that catalyze both the synthesis and degradation of β-D-fructose 2,6-bisphosphate due to two independent catalytic domains in a single polypeptide chain. The kinase domain is localized within the amino-terminal part of the enzyme, and the bisphosphatase domain is in the carboxy-terminal region [PMID 16839880].TIGAR, a novel p53-inducible protein, only catalyzes the dephosphorylation of β-D-fructose 2,6-bisphosphate. In fungi two different enzymes catalyze the two functions. It has been suggested that the primary role of the enzyme is protection against oxidative stress [PMID 16839880]. It increases flux through gluconeogenesis, which increases the isomerization of β-D-fructofuranose 6-phosphate to D-glucopyranose 6-phosphate. The latter metabolite is diverted into the pentose phosphate pathway resulting in the generation of NADPH required for glutathione-peroxide redox reactions and glutathione-glutaredoxin redox reactions and production of glutathione, an important anti-oxidant.
